Cell division > mitochondrion/peroxisome binary fission
Marchantia polymorpha, MapMan bin assignment (MapMan store resource 538)

Identifier: 13.6
Parent bin: Cell division
Child terms with annotated genes: Cell division > mitochondrion/peroxisome binary fission > dynamin-like protein (DRP3) (1); Cell division > mitochondrion/peroxisome binary fission > DRP3-recruiting factor (FIS1) (1); Cell division > mitochondrion/peroxisome binary fission > regulatory GTPase (MIRO) (1); Cell division > mitochondrion/peroxisome binary fission > mitochondrion fission (2); Cell division > mitochondrion/peroxisome binary fission > peroxisome fission (4)

Cell division > mitochondrion/peroxisome binary fission > dynamin-like protein (DRP3) (1):
mapoly0069s0084

Cell division > mitochondrion/peroxisome binary fission > DRP3-recruiting factor (FIS1) (1):
mapoly0147s0019

Cell division > mitochondrion/peroxisome binary fission > regulatory GTPase (MIRO) (1):
mapoly0089s0014

Cell division > mitochondrion/peroxisome binary fission > mitochondrion fission (2):
- mapoly0038s0050
- mapoly0060s0041

Cell division > mitochondrion/peroxisome binary fission > peroxisome fission (4):
mapoly0002s0024 mapoly0002s0207 mapoly0012s0048 mapoly0067s0089
